Glutathione biosynthesis in Pseudoduganella lurida

Class: Sulfur metabolism. Proteins placed by automatic annotation (unreviewed entries).

Sub-pathway: glutathione from L-cysteine and L-glutamate
Step 1 of 2: glutamate--cysteine ligase (EC 6.3.2.2). Genes: gshA (IP91_03788, A0A562R1K3)
  L-cysteine + L-glutamate + ATP = gamma-L-glutamyl-L-cysteine + ADP + phosphate + H(+) [RHEA:13285]
Step 2 of 2: glutathione synthase (EC 6.3.2.3). Genes: gshB (IP91_03696, A0A562R593)
  gamma-L-glutamyl-L-cysteine + glycine + ATP = glutathione + ADP + phosphate + H(+) [RHEA:13557]
